A KEGG organism pathway
Organism: Bacillus weihaiensis (Prokaryotes > Bacteria > Bacilli > Bacillus)
Genes are placed on KEGG's reference pathway by orthology. The organism may not use every step.

## Reaction sequence 1
(1) Acetyl-CoA <=> Acetyl phosphate. Acetyl-CoA + Orthophosphate <=> CoA + Acetyl phosphate (R00230, EC 2.3.1.8). Catalysed by phosphate acetyltransferase: A9C19_00350.
(2) Acetyl phosphate <=> Acetate. ATP + Acetate <=> ADP + Acetyl phosphate (R00315, EC 2.7.2.1). Catalysed by acetate kinase: A9C19_04630.

## Further reactions
- L-Cysteine => 3-Sulfino-L-alanine. L-Cysteine + Oxygen <=> 3-Sulfino-L-alanine (R00893, EC 1.13.11.20). Catalysed by cysteine dioxygenase: A9C19_08790.
- L-Glutamate => 2-Oxoglutarate. L-Glutamate + NAD+ + H2O <=> 2-Oxoglutarate + Ammonia + NADH + H+ (R00243, EC 1.4.1.2). Catalysed by glutamate dehydrogenase: A9C19_07340.
- Taurine + Pyruvate <=> Sulfoacetaldehyde + L-Alanine (R05652, EC 2.6.1.77). Catalysed by taurine-pyruvate aminotransferase: A9C19_17095.
- L-Alanine <=> Pyruvate. L-Alanine + NAD+ + H2O <=> Pyruvate + Ammonia + NADH + H+ (R00396, EC 1.4.1.1). Catalysed by alanine dehydrogenase: A9C19_03180, A9C19_04675.

Name of this pathway: Taurine and hypotaurine metabolism - Bacillus weihaiensis
KEGG pathway bwh00430
Class: Metabolism > Metabolism of other amino acids

## Modules complete in this genome
- Phosphate acetyltransferase-acetate kinase pathway, acetyl-CoA => acetate (M00579)
